# Sulfur relay system - Solenopsis invicta (red fire ant)
KEGG pathway soc04122
Organism: Solenopsis invicta (red fire ant) (Eukaryotes > Animals > Insects > Hymenoptera)
The steps and any description are KEGG's general ones. This genome's genes are matched to them by orthology.
Class: Genetic Information Processing > Folding, sorting and degradation

Ubiquitin and ubiquitin-like proteins (Ubls) are signalling messengers that control many cellular functions, such as cell proliferation, apoptosis, and DNA repair. It is suggested that Ub-protein modification evolved from prokaryotic sulfurtransfer systems. Molybdenum cofactor (Moco) and thiamin are sulfur-containing cofactors whose biosynthesis includes a key sulfur transfer step that uses unique sulfur carrier proteins, MoaD and ThiS. Ubiquitin, MoaD, and ThiS are all structurally related proteins whose C-termini are activated through adenylation by homologous E1-like enzymes. s2T biosynthesis may share similar chemistry with Moco and thiamin synthesis. In Saccharomyces cerevisiae, Urm1 and Uba4 function as part of a ubl protein conjugation system, though they have sequence homology to bacterial sulfur-transfer enzymes and the ability to function in sulfur transfer.

Interactions and regulation (reference wiring, genes placed by orthology):
- Key: -> activation, -| inhibition, => induced expression, =| repressed expression, --- binding, -+- dissociation, ..> indirect effect, -/- lost interaction, ... state change.
- Ctu1 -> Ctu2
- Nfs1 -> Uba4
- Urm1 -> Uba4
- Mocs2B --- Uba4

Genes:
- Nfs1 (105201401): cysteine desulfurase, mitochondrial [K04487; EC 2.8.1.7]
- Urm1 (105201834): ubiquitin-related modifier 1 isoform X4 [K12161]
- Uba4 (105201182): adenylyltransferase and sulfurtransferase MOCS3 [K11996; EC 2.7.7.80, 2.8.1.11]
- Ctu1 (105203482): cytoplasmic tRNA 2-thiolation protein 1 [K14168; EC 2.7.7.-]
- Ctu2 (105203120): cytoplasmic tRNA 2-thiolation protein 2 [K14169]
- Mocs2B (105202942): molybdopterin synthase catalytic subunit isoform X1 [K03635; EC 2.8.1.12]
